A KEGG organism pathway
Organism: Lederbergia lenta (Prokaryotes > Bacteria > Bacilli > Lederbergia)
The steps and any description are KEGG's general ones. This genome's genes are matched to them by orthology.

[Reactions]
- D-Fructose 6-phosphate <=> D-Mannose 6-phosphate. D-Mannose 6-phosphate <=> D-Fructose 6-phosphate (R00772, EC 5.3.1.8). Catalysed by mannose-6-phosphate isomerase: gmuF (NCTC4824_03607).
- D-Fructose => D-Fructose 6-phosphate. ATP + D-Fructose <=> ADP + D-Fructose 6-phosphate (R00760, EC 2.7.1.4). Catalysed by fructokinase: gmuE (NCTC4824_03572).
- D-Fructose 6-phosphate => D-Fructose 1,6-bisphosphate. ATP + D-Fructose 6-phosphate <=> ADP + D-Fructose 1,6-bisphosphate (R00756, EC 2.7.1.11). Catalysed by 6-phosphofructokinase 1: pfkA (NCTC4824_01393).
- D-Fructose 1,6-bisphosphate => D-Fructose 6-phosphate. D-Fructose 1,6-bisphosphate + H2O <=> D-Fructose 6-phosphate + Orthophosphate (R00762, EC 3.1.3.11). Catalysed by fructose-1,6-bisphosphatase III: fbp (NCTC4824_04219).
- D-Fructose 1,6-bisphosphate <=> D-Glyceraldehyde 3-phosphate. D-Fructose 1,6-bisphosphate <=> Glycerone phosphate + D-Glyceraldehyde 3-phosphate (R01068, EC 4.1.2.13). Catalysed by fructose-bisphosphate aldolase, class I: fda (NCTC4824_00613); fructose-bisphosphate aldolase, class II: fbaA (NCTC4824_03896).
- D-Glyceraldehyde 3-phosphate <=> Glycerone phosphate (R01015, EC 5.3.1.1). Catalysed by triosephosphate isomerase (TIM): tpiA (NCTC4824_03410).
- D-Fructose 1-phosphate <=> Glycerone phosphate + D-Glyceraldehyde (R02568, EC 4.1.2.13). Catalysed by fructose-bisphosphate aldolase, class I: fda; fructose-bisphosphate aldolase, class II: fbaA.
- D-Fructose 1-phosphate => D-Fructose 1,6-bisphosphate. ATP + D-Fructose 1-phosphate <=> ADP + D-Fructose 1,6-bisphosphate (R13203, EC 2.7.1.56). Catalysed by 1-phosphofructokinase: pfkB (NCTC4824_03354).
- D-Fructose => D-Fructose 1-phosphate. Protein N(pi)-phospho-L-histidine + D-Fructose <=> Protein histidine + D-Fructose 1-phosphate (R03232, EC 2.7.1.202). Catalysed by fructose PTS system EIIBC or EIIC component: fruA (NCTC4824_03353).
- D-Mannose => D-Mannose 6-phosphate. Protein N(pi)-phospho-L-histidine + D-Mannose <=> Protein histidine + D-Mannose 6-phosphate (R02630, EC 2.7.1.191). Catalysed by mannose PTS system EIIBCA component: manP (NCTC4824_03672).
- L-Rhamnose <=> L-Rhamnulose (R02437, EC 5.3.1.14). Catalysed by L-rhamnose isomerase: yulE (NCTC4824_04267).
- L-Rhamnulose => L-Rhamnulose 1-phosphate. ATP + L-Rhamnulose <=> ADP + L-Rhamnulose 1-phosphate (R03014, EC 2.7.1.5). Catalysed by rhamnulokinase: rhaB (NCTC4824_04268).
- D-Sorbitol <=> D-Fructose. D-Sorbitol + NAD+ <=> D-Fructose + NADH + H+ (R00875, EC 1.1.1.14). Catalysed by L-iditol 2-dehydrogenase: gutB_2 (NCTC4824_01470).
- alpha-D-Glucose <=> D-Fructose (R00878, EC 5.3.1.5). Catalysed by xylose isomerase: xylA (NCTC4824_03594).
- D-Allose 6-phosphate <=> D-Allulose 6-phosphate (R09030, EC 5.3.1.6). Catalysed by ribose 5-phosphate isomerase B: rpiB (NCTC4824_03882).
- alpha-L-Fucopyranose <=> beta-L-Fucopyranose (R10764, EC 5.1.3.29). Catalysed by L-fucose mutarotase: fucU (NCTC4824_01156).
- D-Mannitol 1-phosphate <=> D-Fructose 6-phosphate. D-Mannitol 1-phosphate + NAD+ <=> D-Fructose 6-phosphate + NADH + H+ (R00758, EC 1.1.1.17). Catalysed by mannitol-1-phosphate 5-dehydrogenase: mtlD (NCTC4824_00302).
- Mannitol => D-Mannitol 1-phosphate. Protein N(pi)-phospho-L-histidine + Mannitol <=> Protein histidine + D-Mannitol 1-phosphate (R02704, EC 2.7.1.197). Catalysed by mannitol PTS system EIICBA or EIICB component: mtlA (NCTC4824_00300).

The pathway described above: Fructose and mannose metabolism - Lederbergia lenta
KEGG pathway blen00051
Class: Metabolism > Carbohydrate metabolism
